Heme A biosynthesis in Nitrosomonas communis

Class: Porphyrin-containing compound metabolism. Proteins placed by automatic annotation (unreviewed entries).

Sub-pathway: heme A from heme O
Step 1 of 1: heme a synthase (EC 1.17.99.9). Genes: ctaA (AAW31_12225, A0A0F7KH28), ctaA (SAMN05421863_11335, A0A1I4X571)
  Fe(II)-heme o + 2 A + H2O = Fe(II)-heme a + 2 AH2 [RHEA:63388]
